Organism: Rubrobacter xylanophilus. Proteins placed by automatic annotation (unreviewed entries).

Sub-pathway: allantoate from (S)-allantoin
Step 1 of 1: allantoinase (EC 3.5.2.5). Genes: allB (RxyAA322_19910, A0A510HNJ1)
  (S)-allantoin + H2O = allantoate + H(+) [RHEA:17029]

Pathway: (S)-allantoin degradation (nitrogen metabolism) in Rubrobacter xylanophilus.
